Phenylalanine, tyrosine and tryptophan biosynthesis in uncultured Gardnerella sp.
Subsystem of 293424.5 (emmamglass/bacterialvaginosis_interactions), a genome-scale metabolic model of uncultured Gardnerella sp.. It holds 9 reactions and 6 genes.
The model file names no subsystems; reactions are grouped by the subsystem or pathway that their identifiers have in BiGG, VMH, KEGG or MetaCyc, so a group may be only a fragment of its pathway.
Gene identifiers with a prefix, such as gva:HMPREF0424_0218, appear to be sequence matches in KEGG and can belong to other species.

1. Dahpsyn-Rxn.N (rxn38069_c), EC 2.5.1.54, 4.1.2.15
   Phosphoenolpyruvate + D-Erythrose4-phosphate + H2O → DAHP + Phosphate  (cytosol)
   Genes: gva:HMPREF0424_0218

2. 3-Dehydroquinate-Synthase-Rxn.D (rxn32559_c), EC 4.2.3.4
   DAHP → Phosphate + 5-Dehydroquinate  (cytosol)
   Genes: gva:HMPREF0424_0380

3. 3-DEHYDROQUINATE-DEHYDRATASE-RXN (rxn30580_c), EC 4.2.1.10
   5-Dehydroquinate ⇌ 3-Dehydroshikimate + H2O  (cytosol)
   Genes: gva:HMPREF0424_0381

4. Chorismate Synthase (rxn32460_c), EC 4.2.3.5
   5-O--1-Carboxyvinyl-3-phosphoshikimate → Chorismate + Phosphate  (cytosol)
   Genes: gva:HMPREF0424_0379

5. Chorismate Mutase (rxn33299_c), EC 5.4.99.5
   Chorismate → Prephenate  (cytosol)
   Genes: bcat:BBCT_1511

6. ATP:shikimate 3-phosphotransferase (rxn38710_c), EC 2.7.1.71
   Shikimate + ATP ⇌ 3-phosphoshikimate + ADP + H+  (cytosol)
   Genes: gva:HMPREF0424_0380

7. ANPRT (rxn38274_c), EC 2.4.2.18
   Anthranilate + PRPP → N-5-phosphoribosyl-anthranilate + PPi + H+  (cytosol)
   Genes: daa:AKL17_1428

8. N-(5-Phospho-beta-D-ribosyl)anthranilate ketol-isomerase (rxn02508_c), EC 5.3.1.24
   N-5-phosphoribosyl-anthranilate ⇌ 1-(2-carboxyphenylamino)-1-deoxyribulose 5-phosphate  (cytosol)

9. 1-(2-Carboxyphenylamino)-1-Deoxy-D-Ribulose-5-Phosphate Carboxy-Lyase(Cyclizing) (rxn02507_c), EC 4.1.1.48
   1-(2-carboxyphenylamino)-1-deoxyribulose 5-phosphate + H+ → Indoleglycerol phosphate + H2O + CO2  (cytosol)

Genes: gva:HMPREF0424_0218, gva:HMPREF0424_0381, gva:HMPREF0424_0379, gva:HMPREF0424_0380, bcat:BBCT_1511, daa:AKL17_1428